Organism: Alternaria arborescens. Proteins placed by automatic annotation (unreviewed entries).

Other members. Genes: AA0113_g11580 (A0A4Q4Q6M3), AA0113_g11309 (A0A4Q4QB84), AA0113_g10600 (A0A4Q4QNN7), AA0113_g10416 (A0A4Q4QPT6), AA0113_g9964 (A0A4Q4QXK4), AA0113_g9536 (A0A4Q4RA19), AA0113_g8840 (A0A4Q4RFP0), AA0113_g8327 (A0A4Q4RJC4), AA0113_g8192 (A0A4Q4RJP2), AA0113_g8137 (A0A4Q4RJZ6), AA0113_g7329 (A0A4Q4RS14), AA0113_g7097 (A0A4Q4RT55), AA0113_g5327 (A0A4Q4S5G3), AA0113_g5034 (A0A4Q4SB01), AA0113_g3446 (A0A4Q4SIP0), AA0113_g2487 (A0A4Q4SJZ0), AA0113_g2756 (A0A4Q4SK52), AA0113_g914 (A0A4Q4SPY5), AA0113_g901 (A0A4Q4SQB5), AA0113_g1627 (A0A4V1X833)

Pathway: protein ubiquitination (protein modification) in Alternaria arborescens.
